A KEGG organism pathway
Organism: Jatrophihabitans telluris (Prokaryotes > Bacteria > Actinomycetota > Jatrophihabitans)
The steps and any description are KEGG's general ones. This genome's genes are matched to them by orthology.
Only part of this genome's gene assignments is listed here.

[Reactions]
- 2-Oxo-2,3-dihydrofuran-5-acetate => 3-Oxoadipate. 2-Oxo-2,3-dihydrofuran-5-acetate + H2O <=> 3-Oxoadipate (R02991, EC 3.1.1.24). Catalysed by 3-oxoadipate enol-lactonase: M6D93_02995.
- 2-Carboxy-2,5-dihydro-5-oxofuran-2-acetate <=> 2-Oxo-2,3-dihydrofuran-5-acetate. 2-Carboxy-2,5-dihydro-5-oxofuran-2-acetate <=> 2-Oxo-2,3-dihydrofuran-5-acetate + CO2 (R03470, EC 4.1.1.44). Catalysed by 4-carboxymuconolactone decarboxylase: M6D93_06395, M6D93_13970.
- 3,4-Dihydroxybenzoate => 4-Carboxy-2-hydroxymuconate semialdehyde. 3,4-Dihydroxybenzoate + Oxygen <=> 4-Carboxy-2-hydroxymuconate semialdehyde (R01632, EC 1.13.11.8). Catalysed by protocatechuate 4,5-dioxygenase, alpha chain: ligA (M6D93_14080); protocatechuate 4,5-dioxygenase, beta chain: M6D93_14075.
- Acetoacetyl-CoA => Acetyl-CoA. 2 Acetyl-CoA <=> CoA + Acetoacetyl-CoA (R00238, EC 2.3.1.9). Catalysed by acetyl-CoA C-acetyltransferase: M6D93_02295.

This pathway is Benzoate degradation - Jatrophihabitans telluris.
KEGG pathway jtl00362
Class: Metabolism > Xenobiotics biodegradation and metabolism
